EMBL GEMs Deinococcus radiodurans R1: Transport, Outer Membrane Porin
Organism: Deinococcus radiodurans R1
56 reactions.
The model file names no subsystems; reactions are grouped by the subsystem or pathway that their identifiers have in BiGG, VMH, KEGG or MetaCyc, so a group may be only a fragment of its pathway.

1. (R)-Propane-1,2-diol transport via diffusion (extracellular to periplasm)
   (R)-Propane-1,2-diol [extracellular space] <=> (R)-Propane-1,2-diol [periplasm]

2. 23cAMP transport via diffusion (extracellular to periplasm)
   2',3'-Cyclic AMP [extracellular space] <=> 2',3'-Cyclic AMP [periplasm]

3. 23cCMP transport via diffusion (extracellular to periplasm)
   2',3'-Cyclic CMP [extracellular space] <=> 2',3'-Cyclic CMP [periplasm]

4. 23cGMP transport via diffusion (extracellular to periplasm)
   2',3'-Cyclic GMP [extracellular space] <=> 2',3'-Cyclic GMP [periplasm]

5. 23cUMP transport via diffusion (extracellular to periplasm)
   2',3'-Cyclic UMP [extracellular space] <=> 2',3'-Cyclic UMP [periplasm]

6. LalaDgluMdapDala (pentapeptide) transport via diffusion (extracellular to periplasm)
   L-alanine-D-glutamate-meso-2,6-diaminoheptanedioate-D-alanine [extracellular space] <=> L-alanine-D-glutamate-meso-2,6-diaminoheptanedioate-D-alanine [periplasm]

7. Acetate transport via diffusion (extracellular to periplasm)
   Acetate [extracellular space] <=> Acetate [periplasm]

8. Adenine transport via diffusion (extracellular to periplasm)
   Adenine [extracellular space] <=> Adenine [periplasm]

9. AMP transport via diffusion (extracellular to periplasm)
   AMP [extracellular space] <=> AMP [periplasm]

10. GlcNAc-anhMurNAc transport via diffusion (extracellular to periplasm)
   N-Acetyl-D-glucosamine(anhydrous)N-Acetylmuramic acid [extracellular space] <=> N-Acetyl-D-glucosamine(anhydrous)N-Acetylmuramic acid [periplasm]

11. L-aspartate transport via diffusion (extracellular to periplasm)
   L-Aspartate [extracellular space] <=> L-Aspartate [periplasm]

12. Calcium (Ca+2) transport via diffusion (extracellular to periplasm), EC 3.6.3.8
   Calcium [extracellular space] <=> Calcium [periplasm]

13. Cadmium (Cd+2) transport via diffusion (extracellular to periplasm)
   Cadmium [extracellular space] <=> Cadmium [periplasm]

14. Chloride (Cl-1) transport via diffusion (extracellular to periplasm)
   Chloride [extracellular space] <=> Chloride [periplasm]

15. CMP transport via diffusion (extracellular to periplasm)
   CMP [extracellular space] <=> CMP [periplasm]

16. Cobalt (Co+2) transport via diffusion (extracellular to periplasm)
   Co2+ [extracellular space] <=> Co2+ [periplasm]

17. Copper (Cu+2) transport via diffusion (extracellular to periplasm)
   Cu2+ [extracellular space] <=> Cu2+ [periplasm]

18. L-cysteine transport via diffusion (extracellular to periplasm)
   L-Cysteine [extracellular space] <=> L-Cysteine [periplasm]

19. Cytidine transport via diffusion (extracellular to periplasm)
   Cytidine [extracellular space] <=> Cytidine [periplasm]

20. D-Alanine transport via diffusion (extracellular to periplasm)
   D-Alanine [extracellular space] <=> D-Alanine [periplasm]

21. DAMP transport via diffusion (extracellular to periplasm)
   DAMP [extracellular space] <=> DAMP [periplasm]

22. Decanoate transport via diffusion (extracellular to periplasm)
   Decanoate (n-C10:0) [extracellular space] <=> Decanoate (n-C10:0) [periplasm]

23. DCMP transport via diffusion (extracellular to periplasm)
   DCMP [extracellular space] <=> DCMP [periplasm]

24. DGMP transport via diffusion (extracellular to periplasm)
   DGMP [extracellular space] <=> DGMP [periplasm]

25. D-lactate transport via diffusion (extracellular to periplasm)
   D-Lactate [extracellular space] <=> D-Lactate [periplasm]

26. DTMP transport via diffusion (extracellular to periplasm)
   DTMP [extracellular space] <=> DTMP [periplasm]

27. Fumarate transport via diffusion (extracellular to periplasm)
   Fumarate [extracellular space] <=> Fumarate [periplasm]

28. D-gluconate transport via diffusion (extracellular to periplasm)
   D-Gluconate [extracellular space] <=> D-Gluconate [periplasm]

29. Glucose transport via diffusion (extracellular to periplasm)
   D-Glucose [extracellular space] <=> D-Glucose [periplasm]

30. L-glutamate transport via diffusion (extracellular to periplasm)
   L-Glutamate [extracellular space] <=> L-Glutamate [periplasm]

31. Glyceraldehyde transport via diffusion (extracellular to periplasm)
   D-Glyceraldehyde [extracellular space] <=> D-Glyceraldehyde [periplasm]

32. Glycolate transport via diffusion (extracellular to periplasm)
   Glycolate [extracellular space] <=> Glycolate [periplasm]

33. GMP transport via diffusion (extracellular to periplasm)
   GMP [extracellular space] <=> GMP [periplasm]

34. Guanosine transport via diffusion (extracellular to periplasm)
   Guanosine [extracellular space] <=> Guanosine [periplasm]

35. H2O transport via diffusion (extracellular to periplasm)
   H2O [extracellular space] <=> H2O [periplasm]
   Genes: none (spontaneous)

36. Mercury (Hg+2) transport via diffusion (extracellular to periplasm)
   Hg2+ [extracellular space] <=> Hg2+ [periplasm]

37. L-homoserine transport via diffusion (extracellular to periplasm)
   L-Homoserine [extracellular space] <=> L-Homoserine [periplasm]

38. L-isoleucine transport via diffusion (extracellular to periplasm)
   L-Isoleucine [extracellular space] <=> L-Isoleucine [periplasm]

39. IMP transport via diffusion (extracellular to periplasm)
   IMP [extracellular space] <=> IMP [periplasm]

40. L-leucine transport via diffusion (extracellular to periplasm)
   L-Leucine [extracellular space] <=> L-Leucine [periplasm]

41. L-lactate transport via diffusion (extracellular to periplasm)
   L-Lactate [extracellular space] <=> L-Lactate [periplasm]

42. D-Malate transport via diffusion (extracellular to periplasm)
   D-Malate [extracellular space] <=> D-Malate [periplasm]

43. Magnesium (Mg+2) transport via diffusion (extracellular to periplasm)
   Magnesium [extracellular space] <=> Magnesium [periplasm]

44. Ammonia transport via diffusion (extracellular to periplasm)
   Ammonium [extracellular space] <=> Ammonium [periplasm]
   Genes: none (spontaneous)

45. Oxaloacetate transport via diffusion extracellular to periplasm, EC 5.3.2.2
   Oxaloacetate [extracellular space] <=> Oxaloacetate [periplasm]

46. Octanoate transport via diffusion (extracellular to periplasm)
   Octanoate (n-C8:0) [extracellular space] <=> Octanoate (n-C8:0) [periplasm]

47. Orotate transport via diffusion (extracellular to periplasm)
   Orotate [extracellular space] <=> Orotate [periplasm]

48. Propanal transport via diffusion (extracellular to periplasm)
   Propanal [extracellular space] <=> Propanal [periplasm]

49. Putrescine transport via diffusion (extracellular to periplasm)
   Putrescine [extracellular space] <=> Putrescine [periplasm]

50. Taurine transport via diffusion (extracellular to periplasm)
   Taurine [extracellular space] <=> Taurine [periplasm]

51. UMP transport via diffusion (extracellular to periplasm)
   UMP [extracellular space] <=> UMP [periplasm]

52. Urea transport via diffusion (extracellular to periplasm)
   Urea [extracellular space] <=> Urea [periplasm]

53. L-valine transport via diffusion (extracellular to periplasm)
   L-Valine [extracellular space] <=> L-Valine [periplasm]

54. XMP transport via diffusion (extracellular to periplasm)
   Xanthosine 5'-phosphate [extracellular space] <=> Xanthosine 5'-phosphate [periplasm]

55. Xanthosine transport via diffusion (extracellular to periplasm)
   Xanthosine [extracellular space] <=> Xanthosine [periplasm]

56. Zinc (Zn+2) transport via diffusion (extracellular to periplasm)
   Zinc [extracellular space] <=> Zinc [periplasm]